Receptor: cdcp1a
Organism: Danio rerio

Ligands in cell-cell communication lists:
- bmp4: listed by ConnectomeDB2025; inferred from the human pair; PMID 31302030
- tgfb1a: listed by ConnectomeDB2025; inferred from the human pair; PMID 31302030